A KEGG organism pathway
Organism: Thermus aquaticus (Prokaryotes > Bacteria > Deinococcota > Thermus)
Genes are placed on KEGG's reference pathway by orthology. The organism may not use every step.

## Reaction sequence 1
1. Chorismate => 3-[(1-Carboxyvinyl)oxy]benzoate. Chorismate <=> 3-[(1-Carboxyvinyl)oxy]benzoate + H2O (R10666, EC 4.2.1.151). Catalysed by chorismate dehydratase: TO73_1466.
2. 3-[(1-Carboxyvinyl)oxy]benzoate => 6-Amino-6-deoxyfutalosine. S-Adenosyl-L-methionine + 3-[(1-Carboxyvinyl)oxy]benzoate + H2O <=> 6-Amino-6-deoxyfutalosine + L-Methionine + HCO3- (R10667, EC 2.5.1.120). Catalysed by aminodeoxyfutalosine synthase: TO73_1465.
3. 6-Amino-6-deoxyfutalosine => Futalosine. 6-Amino-6-deoxyfutalosine + H2O <=> Futalosine + Ammonia (R10695, EC 3.5.4.40). Catalysed by aminodeoxyfutalosine deaminase: TO73_1078.
4. Futalosine => Dehypoxanthine futalosine. Futalosine + H2O <=> Dehypoxanthine futalosine + Hypoxanthine (R08587, EC 3.2.2.26). Catalysed by futalosine hydrolase: TO73_1348.
5. Dehypoxanthine futalosine => Cyclic dehypoxanthine futalosine. Dehypoxanthine futalosine + S-Adenosyl-L-methionine <=> Cyclic dehypoxanthine futalosine + 5'-Deoxyadenosine + L-Methionine (R08588, EC 1.21.98.1). Catalysed by cyclic dehypoxanthinyl futalosine synthase: TO73_1735.
6. Cyclic dehypoxanthine futalosine => 1,4-Dihydroxy-6-naphthoate. Cyclic dehypoxanthine futalosine <=> 1,4-Dihydroxy-6-naphthoate + Glycerone (R08589, EC 4.1.99.29). Catalysed by 5,8-dihydroxy-2-naphthoate synthase: TO73_0422.

## Further reactions
  (1R,6R)-6-Hydroxy-2-succinylcyclohexa-2,4-diene-1-carboxylate => 2-Succinylbenzoate. 2-Succinylbenzoate + H2O <=> (1R,6R)-6-Hydroxy-2-succinylcyclohexa-2,4-diene-1-carboxylate (R04031, EC 4.2.1.113). Catalysed by o-succinylbenzoate synthase: TO73_1076.
  1,4-Dihydroxy-2-naphthoyl-CoA => 1,4-Dihydroxy-2-naphthoate. 1,4-Dihydroxy-2-naphthoyl-CoA + H2O <=> 1,4-Dihydroxy-2-naphthoate + CoA (R07262, EC 3.1.2.28). Catalysed by 1,4-dihydroxy-2-naphthoyl-CoA hydrolase: TO73_1511.
  4-Hydroxybenzoate + all-trans-Polyprenyl diphosphate => 4-Hydroxy-3-polyprenylbenzoate. all-trans-Polyprenyl diphosphate + 4-Hydroxybenzoate <=> 4-Hydroxy-3-polyprenylbenzoate + Diphosphate (R05000, EC 2.5.1.39). Catalysed by 4-hydroxybenzoate polyprenyltransferase: TO73_1150.
  2-Methoxy-6-all-trans-polyprenyl-1,4-benzoquinol => 5-Methoxy-2-methyl-3-(all-trans-polyprenyl)benzene-1,4-diol. S-Adenosyl-L-methionine + 2-Methoxy-6-all-trans-polyprenyl-1,4-benzoquinol <=> S-Adenosyl-L-homocysteine + 5-Methoxy-2-methyl-3-(all-trans-polyprenyl)benzene-1,4-diol (R09737, EC 2.1.1.201). Catalysed by demethylmenaquinone methyltransferase / 2-methoxy-6-polyprenyl-1,4-benzoquinol methylase: TO73_2112.
  Demethylmenaquinol => Menaquinol. Demethylmenaquinol + S-Adenosyl-L-methionine <=> Menaquinol + S-Adenosyl-L-homocysteine (R09736, EC 2.1.1.163). Catalysed by demethylmenaquinone methyltransferase / 2-methoxy-6-polyprenyl-1,4-benzoquinol methylase: TO73_2112.
  4-Hydroxy-3-polyprenylbenzoate => 2-Polyprenylphenol. 2-Polyprenylphenol + CO2 <=> 4-Hydroxy-3-polyprenylbenzoate (R04985, EC 4.1.1.98). Catalysed by 4-hydroxy-3-polyprenylbenzoate decarboxylase: TO73_2072; flavin prenyltransferase: TO73_0088.
  2-Polyprenyl-6-methoxy-1,4-benzoquinone + S-Adenosyl-L-methionine <=> 2-Polyprenyl-3-methyl-6-methoxy-1,4-benzoquinone + S-Adenosyl-L-homocysteine (R08774). Catalysed by demethylmenaquinone methyltransferase / 2-methoxy-6-polyprenyl-1,4-benzoquinol methylase: TO73_2112.

## Compounds on the reference map, across all species
L-Tyrosine; 4-Hydroxybenzoate; p-Coumaroyl-CoA; Chorismate; Geranyl diphosphate; Geranylgeranyl diphosphate; Ubiquinol; trans-Cinnamate; Homogentisate; 4-Coumarate; Menaquinone; Isochorismate; 3-(4-Hydroxyphenyl)pyruvate; Phylloquinone; alpha-Tocopherol; gamma-Tocopherol; 2-Succinylbenzoate; 4-Hydroxybenzoyl-CoA; 2-Succinylbenzoyl-CoA; Phylloquinol; 1,4-Dihydroxy-2-naphthoate; (R)-3-(4-Hydroxyphenyl)lactate; 4-(beta-D-Glucosyloxy)benzoate; all-trans-Nonaprenyl diphosphate; Phytyl diphosphate; 2-Polyprenylphenol; (1R,6R)-6-Hydroxy-2-succinylcyclohexa-2,4-diene-1-carboxylate; Menaquinol; all-trans-Polyprenyl diphosphate; 4-Hydroxy-3-polyprenylbenzoate; Vitamin K1 epoxide; Spirodilactone; Geranylhydroquinone; 2-Phytyl-1,4-naphthoquinone; delta-Tocopherol; beta-Tocopherol; alpha-Tocotrienol; beta-Tocotrienol; gamma-Tocotrienol; delta-Tocotrienol; 1,4-Dihydroxy-2-naphthoyl-CoA; 2-Methyl-6-phytylquinol; 2,3-Dimethyl-5-phytylquinol; 2-Succinyl-5-enolpyruvyl-6-hydroxy-3-cyclohexene-1-carboxylate; Plastoquinol-9; Futalosine; Dehypoxanthine futalosine; Cyclic dehypoxanthine futalosine; 1,4-Dihydroxy-6-naphthoate; Shikonin; 2-Polyprenyl-6-hydroxyphenol; 2-Polyprenyl-6-methoxyphenol; 3,4-Dihydroxy-5-polyprenylbenzoate; 3-Methoxy-4-hydroxy-5-polyprenylbenzoate; 2-Methyl-6-solanyl-1,4-benzoquinol; Geranyl-hydroxybenzoate; 3''-Hydroxy-geranylhydroquinone; Deoxyshikonin; Dihydroechinofuran; Dihydroshikonofuran; Demethylmenaquinol; 2-Methoxy-6-all-trans-polyprenyl-1,4-benzoquinol; 5-Methoxy-2-methyl-3-(all-trans-polyprenyl)benzene-1,4-diol; 2,3-Epoxymenaquinone; 6-Geranylgeranyl-2-methylbenzene-1,4-diol; 6-Geranylgeranyl-2,3-dimethylbenzene-1,4-diol; 3-[(1-Carboxyvinyl)oxy]benzoate; 6-Amino-6-deoxyfutalosine; Demethylphylloquinol; 3-Demethylubiquinol; 2-Carboxy-1,4-naphthoquinone

Name of this pathway: Ubiquinone and other terpenoid-quinone biosynthesis - Thermus aquaticus
KEGG pathway taq00130
Class: Metabolism > Metabolism of cofactors and vitamins

Ubiquinone (UQ), also called coenzyme Q, and plastoquinone (PQ) are electron carriers in oxidative phosphorylation and photosynthesis, respectively. The quinoid nucleus of ubiquinone is derived from the shikimate pathway; 4-hydroxybenzoate is directly formed from chorismate in bacteria, while it can be formed from either chorismate or tyrosine in yeast. The following biosynthesis of terpenoid moiety involves reactions of prenylation, decarboxylation, and three hydroxylations alternating with three methylations. The order of these reactions are somewhat different between bacteria and yeast. Phylloquinone (vitamin K1), menaquinone (vitamin K2), and tocopherol (vitamin E) are fat-soluble vitamins. Phylloquinone is a compound present in all photosynthetic plants serving as a cofactor for photosystem I-mediated electron transport. Menaquinone is an obligatory component of the electron-transfer pathway in bacteria.

## Modules complete in this genome
  Menaquinone biosynthesis, futalosine pathway (M00930)

## Related pathways
  Oxidative phosphorylation; Phenylalanine, tyrosine and tryptophan biosynthesis; Terpenoid backbone biosynthesis
